Carbohydrate-active enzymes of one genome, by CAZy family (locus or protein name [GenBank protein]).
Glycoside Hydrolases (GH) in 24 proteins; GlycosylTransferases (GT) in 48 proteins; Carbohydrate Esterases (CE) in 3 proteins; Carbohydrate-Binding Modules (CBM) in 6 proteins

GH2
  KB891_17230 [QWC91518.1]
GH3
  KB891_19700 (BglX) [QWC92547.1]
  KB891_10885 (NagZ) [QWC87555.1]
GH8
  KB891_10460 (BcsZ) [QWC87481.1]
GH15
  KB891_01865 [QWC88982.1]
GH19
  KB891_03235 [QWC89232.1]
GH23
  KB891_01760 [QWC88961.1]
  KB891_12540 [QWC87865.1]
  KB891_00890 [QWC88794.1]
  KB891_11425 [QWC90283.1]
  KB891_22960 [QWC90411.1]
  KB891_14135 [QWC88162.1]
GH23+CBM50
  KB891_10230 [QWC87439.1]
GH73
  KB891_10570 [QWC87500.1]
  KB891_27920 (FlgJ) [QWC91314.1]
GH102
  KB891_14505 [QWC88224.1]
GH103
  KB891_03805 (MltB) [QWC89340.1]
GH104
  KB891_10550 [QWC90274.1]
GH114
  KB891_14765 [QWC88271.1]
GH166+CE21
  KB891_20440 [QWC92103.1]
GH186
  KB891_23280 [QWC92597.1]
  KB891_19705 [QWC92548.1]
GH193
  KB891_06510 [QWC90222.1]
GHnc
  KB891_08145 (MltG) [QWC90145.1]
GT1
  KB891_12005 [QWC87764.1]
GT2
  KB891_03370 [QWC89258.1]
  KB891_18365 [QWC91728.1]
  KB891_03925 [QWC89364.1]
  KB891_21515 [QWC92295.1]
  KB891_12720 [QWC87898.1]
  KB891_21945 [QWC92371.1]
  KB891_23275 (MdoH) [QWC90468.1]
  KB891_20520 [QWC92118.1]
  KB891_10485 (BcsA) [QWC87486.1]
  KB891_07675 [QWC90056.1]
GT4
  KB891_17165 [QWC91511.1]
  KB891_12650 [QWC90292.1]
  KB891_17150 [QWC91508.1]
  KB891_17820 [QWC91625.1]
  KB891_17160 [QWC91510.1]
  KB891_17810 [QWC91624.1]
  KB891_12670 [QWC87888.1]
  KB891_03920 [QWC89363.1]
  KB891_12700 [QWC87894.1]
  KB891_20465 (PelF) [QWC92108.1]
  KB891_12660 [QWC90293.1]
  KB891_04675 [QWC89504.1]
GT9
  KB891_10325 (WaaC) [QWC87456.1]
  KB891_02560 (WaaF) [QWC89104.1]
  KB891_12640 (WaaC) [QWC87884.1]
GT19
  KB891_06820 (LpxB) [QWC89898.1]
GT20
  KB891_01870 (OtsA) [QWC88983.1]
GT21
  KB891_15680 (HpnI) [QWC88430.1]
GT28
  KB891_14285 (MurG) [QWC88190.1]
GT30
  KB891_12635 (WaaA) [QWC87883.1]
GT41
  KB891_20840 [QWC92178.1]
  KB891_26175 [QWC90996.1]
GT51
  KB891_23670 [QWC90542.1]
  KB891_19685 [QWC91961.1]
  KB891_10000 [QWC87398.1]
  KB891_15075 [QWC88327.1]
  KB891_13920 (MtgA) [QWC90307.1]
  KB891_02895 [QWC89169.1]
  KB891_16275 (PbpC) [QWC90340.1]
GT83
  KB891_23630 [QWC90534.1]
  KB891_21960 [QWC92374.1]
GT104
  KB891_10875 (EarP) [QWC87553.1]
GT107
  KB891_17825 [QWC91626.1]
GT119
  KB891_14290 (FtsW) [QWC88191.1]
  KB891_00265 (RodA) [QWC88677.1]
GT121
  KB891_12625 [QWC87881.1]
  KB891_02460 [QWC89088.1]
CE4
  KB891_04565 (PuuE) [QWC89483.1]
CE11
  KB891_14250 [QWC88183.1]
CBM50
  KB891_20480 [QWC92111.1]
  KB891_05335 [QWC89629.1]
  KB891_16460 [QWC88575.1]
  KB891_09785 [QWC87363.1]
  KB891_04735 (LysM) [QWC89515.1]

This is Cupriavidus metallidurans YL2.